Bacterial invasion of epithelial cells - Cyphomyrmex costatus
KEGG pathway ccoa05100
Organism: Cyphomyrmex costatus (Eukaryotes > Animals > Insects > Hymenoptera)
Genes are placed on KEGG's reference pathway by orthology. The organism may not use every step.
Only part of this genome's gene assignments is listed here.
Class: Human Diseases > Infectious disease: bacterial

Interactions and regulation (reference wiring, genes placed by orthology)
Key: -> activation, -| inhibition, => induced expression, =| repressed expression, --- binding, -+- dissociation, ..> indirect effect, -/- lost interaction, ... state change.
arm is linked to alpha-Cat (relation type not given)
Src64B -> Fak
Pi3K21B/Pi3K92E -> 108774271 [CDC42]
108774271 [CDC42] -> 108781101 [WASL]
108781101 [WASL] -> Arp2 group (Arp2, Arp3, Arpc5, Arpc4, Arpc3A, Arpc1, Arpc2)
Crk -> mbc
Ilk phosphorylates Pax
Ced-12 -> mbc

Genes
Pi3K92E (108779246): phosphatidylinositol-4,5-bisphosphate 3-kinase catalytic subunit alpha/beta/delta [K00922; EC 2.7.1.153]
shi (108771606): dynamin 1/3 [K01528; EC 3.6.5.5]
arm (108781211): catenin beta 1 [K02105]
Pi3K21B (108776627): phosphoinositide-3-kinase regulatory subunit alpha/beta/delta [K02649]
108774271: cdc42 homolog [K04393]
Crk (108774443): C-crk adapter molecule crk [K04438]
Rho1 (108783282): Ras homolog gene family, member A [K04513]
Chc (108775657): clathrin heavy chain [K04646]
Cbl (108775514): E3 ubiquitin-protein ligase CBL [K04707; EC 2.3.2.27]
alpha-Cat (108783479): catenin alpha [K05691]
Vinc (108779764): vinculin [K05700]
Src64B (108775447): tyrosine-protein kinase Src64B isoform X1 [K05704; EC 2.7.10.2]
Fak (108780404): focal adhesion kinase 1 [K05725; EC 2.7.10.2]
Arpc5 (108776186): actin related protein 2/3 complex, subunit 5 [K05754]
Arpc4 (108782231): actin related protein 2/3 complex, subunit 4 [K05755]
Arpc3A (108772175): actin related protein 2/3 complex, subunit 3 [K05756]
Arpc1 (108781289): actin related protein 2/3 complex, subunit 1A/1B [K05757]
Arpc2 (108771913): actin related protein 2/3 complex, subunit 2 [K05758]
Pax (108782188): paxillin [K05760]
Ilk (108773160): integrin-linked protein kinase homolog pat-4 [K06272; EC 2.7.11.1]
Shc (108780591): SHC-transforming protein 1 [K06279]
Ced-12 (108776665): engulfment and cell motility protein 1 [K12366]
108771935: caveolin 3 [K12959]
mbc (108783067): dedicator of cytokinesis protein 1 [K13708]
PolZ2 (108779109): mitotic spindle assembly checkpoint protein MAD2B [K13728]
Septin2 (108776436): septin 6/8/11 [K16939]
Septin1 (108776289): septin 2 [K16942]
Arp2 (108778501): actin-related protein 2 [K17260]
Arp3 (108779839): actin-related protein 3 [K18584]
108781101: neural Wiskott-Aldrich syndrome protein [K23612]
